One subsystem of Pcoprophilum (Penicillium-GEMs), a genome-scale metabolic model of Penicillium coprophilum: 5 reactions and 4 genes.
The model file names no subsystems; reactions are grouped by the subsystem or pathway that their identifiers have in BiGG, VMH, KEGG or MetaCyc, so a group may be only a fragment of its pathway.

1. no name ENZRXN-1427
   H2O + (S)-(+)-allantoin -> H+ + allantoate  (CCO-CYTOSOL)
   Genes: PENSP1T00000007781

2. no name ENZRXN3O-1240
   H2O + allantoate -> urea + S-ureidoglycolate  (CCO-CYTOSOL)
   Genes: PENSP1T00000001581

3. no name ENZRXN-14398
   S-ureidoglycolate -> urea + glyoxylate  (CCO-CYTOSOL)
   Genes: PENSP1T00000009028

4. no name ENZRXN3O-319
   ATP + urea + H2O + CO2 -> ADP + phosphate + urea-1-carboxylate + 2 H+  (CCO-CYTOSOL)
   Genes: PENSP1T00000001764

5. no name ENZRXN3O-933
   3 H+ + urea-1-carboxylate + H2O -> 2 ammonium + 2 CO2  (CCO-CYTOSOL)
   Genes: PENSP1T00000001764

Subsystem: superpathway of allantoin degradation in yeast